# RNA polymerase - Allostella humosa
KEGG pathway shum03020
Organism: Allostella humosa (Prokaryotes > Bacteria > Alphaproteobacteria > Allostella)
Projected from a reference pathway through KEGG orthologs, so not all of it need apply to this organism.
Class: Genetic Information Processing > Transcription

[Genes]
rpoA (STHU_08670): DNA-directed RNA polymerase subunit alpha [K03040; EC 2.7.7.6]
rpoB (STHU_08360): DNA-directed RNA polymerase subunit beta [K03043; EC 2.7.7.6]
rpoC (STHU_08370): DNA-directed RNA polymerase subunit beta' [K03046; EC 2.7.7.6]
STHU_32230: hypothetical protein [K03060; EC 2.7.7.6]
